Coenzyme metabolism > chlorophyll metabolism > chlorophyll biosynthesis > magnesium-chelatase complex > component CHLD
Ananas comosus, MapMan bin assignment (PLAZA 5.0)

Identifier: 7.13.1.1.1
Parent bin: Coenzyme metabolism > chlorophyll metabolism > chlorophyll biosynthesis > magnesium-chelatase complex

Genes assigned to this bin (1):
- Aco021742
